Fatty acid beta-oxidation in Halomonas icarae

Class: Lipid metabolism. Proteins placed by automatic annotation (unreviewed entries).

Member: long-chain-acyl-CoA dehydrogenase (EC 1.3.8.8); medium-chain acyl-CoA dehydrogenase (EC 1.3.8.7). Genes: GRB80_00670 (A0A7X4VW16)
  a long-chain 2,3-saturated fatty acyl-CoA + oxidized [electron-transfer flavoprotein] + H(+) = a long-chain (2E)-enoyl-CoA + reduced [electron-transfer flavoprotein] [RHEA:17721]
  a medium-chain 2,3-saturated fatty acyl-CoA + oxidized [electron-transfer flavoprotein] + H(+) = a medium-chain (2E)-enoyl-CoA + reduced [electron-transfer flavoprotein] [RHEA:14477]
Member: acetyl-CoA C-acyltransferase (EC 2.3.1.16). Genes: fadA (GRB80_02280, A0A7X5ALB4)
  an acyl-CoA + acetyl-CoA = a 3-oxoacyl-CoA + CoA [RHEA:21564]
Member: 3-hydroxyacyl-CoA dehydrogenase (EC 1.1.1.35). Genes: fadB (GRB80_02275, A0A7X4VYB0)
  a (3S)-3-hydroxyacyl-CoA + NAD(+) = a 3-oxoacyl-CoA + NADH + H(+) [RHEA:22432]
